Thiamine diphosphate biosynthesis in Actinoplanes digitatis

Class: Cofactor biosynthesis. Proteins placed by automatic annotation (unreviewed entries).

Sub-pathway: 4-amino-2-methyl-5-diphosphomethylpyrimidine from 5-amino-1-(5-phospho-D-ribosyl)imidazole
Step 2 of 3: hydroxymethylpyrimidine kinase (EC 2.7.1.49); phosphooxymethylpyrimidine kinase (EC 2.7.4.7). Genes: BJ971_007071 (A0A7W7I4W9)
  4-amino-5-hydroxymethyl-2-methylpyrimidine + ATP = 4-amino-2-methyl-5-(phosphooxymethyl)pyrimidine + ADP + H(+) [RHEA:23096]
  4-amino-2-methyl-5-(phosphooxymethyl)pyrimidine + ATP = 4-amino-2-methyl-5-(diphosphooxymethyl)pyrimidine + ADP [RHEA:19893]

Sub-pathway: thiamine phosphate from 4-amino-2-methyl-5-diphosphomethylpyrimidine and 4-methyl-5-(2-phosphoethyl)-thiazole
Step 1 of 1: thiamine phosphate synthase (EC 2.5.1.3). Genes: thiE (BJ971_007076, A0A7W7MU87)
  4-methyl-5-(2-phosphooxyethyl)-thiazole + 4-amino-2-methyl-5-(diphosphooxymethyl)pyrimidine + H(+) = thiamine phosphate + diphosphate [RHEA:22328]
  2-[(2R,5Z)-2-carboxy-4-methylthiazol-5(2H)-ylidene]ethyl phosphate + 4-amino-2-methyl-5-(diphosphooxymethyl)pyrimidine + 2 H(+) = thiamine phosphate + CO2 + diphosphate [RHEA:47844]
  2-(2-carboxy-4-methylthiazol-5-yl)ethyl phosphate + 4-amino-2-methyl-5-(diphosphooxymethyl)pyrimidine + 2 H(+) = thiamine phosphate + CO2 + diphosphate [RHEA:47848]

Sub-pathway: thiamine diphosphate from thiamine phosphate
Step 1 of 1: thiamine-phosphate kinase (EC 2.7.4.16). Genes: thiL (BJ971_000871, A0A7W7HT85)
  thiamine phosphate + ATP = thiamine diphosphate + ADP [RHEA:15913]

Not placed at a step:
Member: glycine oxidase (EC 1.4.3.19). Genes: BJ971_007075 (A0A7W7MUE4)
  glycine + O2 + H2O = glyoxylate + H2O2 + NH4(+) [RHEA:11532]
Member: phosphomethylpyrimidine synthase (EC 4.1.99.17). Genes: thiC (BJ971_007070, A0A7W7I567)
  5-amino-1-(5-phospho-beta-D-ribosyl)imidazole + S-adenosyl-L-methionine = 4-amino-2-methyl-5-(phosphooxymethyl)pyrimidine + CO + 5'-deoxyadenosine + formate + L-methionine + 3 H(+) [RHEA:24840]
Member: thiazole synthase (EC 2.8.1.10). Genes: thiG (BJ971_007073, A0A7W7I501)
  [ThiS sulfur-carrier protein]-C-terminal-Gly-aminoethanethioate + 2-iminoacetate + 1-deoxy-D-xylulose 5-phosphate = [ThiS sulfur-carrier protein]-C-terminal Gly-Gly + 2-[(2R,5Z)-2-carboxy-4-methylthiazol-5(2H)-ylidene]ethyl phosphate + 2 H2O + H(+) [RHEA:26297]
